Organism: Leptotrombidium deliense. Proteins placed by automatic annotation (unreviewed entries).

Member: glycine hydroxymethyltransferase (EC 2.1.2.1). Genes: B4U80_11366 (A0A443SQV8), B4U80_09112 (A0A443STE9)
  (6R)-5,10-methylene-5,6,7,8-tetrahydrofolate + glycine + H2O = (6S)-5,6,7,8-tetrahydrofolate + L-serine [RHEA:15481]
Member: methylenetetrahydrofolate reductase (NADPH) (EC 1.5.1.53); methylenetetrahydrofolate reductase [NAD(P)H] (EC 1.5.1.20). Genes: B4U80_09776 (A0A443SAI7)
  (6S)-5-methyl-5,6,7,8-tetrahydrofolate + NADP(+) = (6R)-5,10-methylene-5,6,7,8-tetrahydrofolate + NADPH + H(+) [RHEA:19817]
Other members. Genes: B4U80_12035 (A0A443RZH0), B4U80_02424 (A0A443S0N6)

Pathway: tetrahydrofolate interconversion (one-carbon metabolism) in Leptotrombidium deliense.
